# Pbr017688.1 targets

Organism: Pyrus bretschneideri
Source: PlantRegMap
Method: promoter scan with the factor's binding motif, no further support

Genes with the motif in their promoter (595):
Pbr000382.1, Pbr030626.1, Pbr012783.1, Pbr027895.1, Pbr013766.1, Pbr014933.1, Pbr007787.1, Pbr042198.1, Pbr042695.1, Pbr040768.2, Pbr032608.1, Pbr020338.1, Pbr032787.2, Pbr028217.1, Pbr007789.1, Pbr004480.1, Pbr021848.1, Pbr032002.1, Pbr026947.1, Pbr002398.1, Pbr020617.1, Pbr003575.1, Pbr010510.1, Pbr035122.1, Pbr033313.1,
Pbr016561.1, Pbr031774.1, Pbr008369.1, Pbr009431.1, Pbr030279.1, Pbr028791.1, Pbr024700.1, Pbr003196.1, Pbr019233.1, Pbr027352.1, Pbr013386.1, Pbr031750.1, Pbr034668.1, Pbr028890.2, Pbr032211.1, Pbr042714.1, Pbr013533.1, Pbr027098.1, Pbr041167.1, Pbr011006.1, Pbr036788.1, Pbr021460.1, Pbr037374.1, Pbr025041.1, Pbr003836.1,
Pbr038741.1, Pbr029690.1, Pbr009661.1, Pbr024704.1, Pbr031234.1, Pbr034352.1, Pbr010370.1, Pbr035272.1, Pbr035575.1, Pbr041174.1, Pbr004509.1, Pbr033352.1, Pbr029687.1, Pbr026663.1, Pbr022214.1, Pbr004984.1, Pbr016935.1, Pbr039502.1, Pbr012672.1, Pbr022085.1, Pbr014396.1, Pbr021735.1, Pbr028208.1, Pbr022143.1, Pbr042582.1,
Pbr042645.1, Pbr011216.1, Pbr035883.1, Pbr010713.1, Pbr031116.1, Pbr015372.1, Pbr021469.1, Pbr039196.1, Pbr041829.1, Pbr008026.1, Pbr036347.1, Pbr019770.1, Pbr013532.1, Pbr038625.1, Pbr012539.1, Pbr024371.1, Pbr013852.1, Pbr031887.2, Pbr019108.1, Pbr041319.1, Pbr037085.1, Pbr008102.1, Pbr014570.1, Pbr023350.1, Pbr038355.1,
Pbr016503.1, Pbr009061.1, Pbr010904.1, Pbr030222.1, Pbr005572.1, Pbr018229.1, Pbr033297.1, Pbr017735.1, Pbr036235.1, Pbr025676.1, Pbr012198.1, Pbr010030.1, Pbr026725.1, Pbr024393.1, Pbr009084.1, Pbr042042.1, Pbr029482.1, Pbr040433.1, Pbr010707.1, Pbr025486.1, Pbr011138.1, Pbr002664.1, Pbr020945.1, Pbr003389.1, Pbr007749.1,
Pbr024586.1, Pbr023841.1, Pbr031748.1, Pbr039276.1, Pbr031256.1, Pbr013789.1, Pbr016215.1, Pbr007700.2, Pbr013295.1, Pbr032611.1, Pbr006199.1, Pbr033381.1, Pbr026170.1, Pbr005679.1, Pbr030459.1, Pbr013323.1, Pbr020630.1, Pbr032123.1, Pbr042575.1, Pbr036348.1, Pbr020863.1, Pbr009913.1, Pbr011297.1, Pbr031908.1, Pbr019976.1,
Pbr013870.1, Pbr039091.1, Pbr031283.1, Pbr038687.1, Pbr028807.1, Pbr009472.1, Pbr002186.1, Pbr039554.1, Pbr033374.1, Pbr001722.1, Pbr009521.1, Pbr041359.1, Pbr007692.1, Pbr038604.1, Pbr033146.1, Pbr008435.1, Pbr023082.1, Pbr003197.1, Pbr000168.1, Pbr011133.1, Pbr040488.1, Pbr016460.1, Pbr012254.1, Pbr022486.1, Pbr019333.1,
Pbr017421.1, Pbr036378.1, Pbr000245.1, Pbr041168.1, Pbr029375.2, Pbr012771.1, Pbr005400.1, Pbr000581.1, Pbr029513.1, Pbr016834.1, Pbr014360.1, Pbr022346.1, Pbr027401.1, Pbr000881.1, Pbr022822.1, Pbr000698.1, Pbr003852.1, Pbr039791.1, Pbr040170.1, Pbr023324.1, Pbr029429.1, Pbr010829.1, Pbr037489.1, Pbr012357.1, Pbr020238.1,
Pbr022949.1, Pbr033900.1, Pbr009090.1, Pbr042792.1, Pbr024013.2, Pbr031037.1, Pbr038227.1, Pbr037319.1, Pbr001041.1, Pbr021101.1, Pbr041689.1, Pbr023798.1, Pbr036862.1, Pbr000658.1, Pbr006783.1, Pbr012155.1, Pbr039403.4, Pbr042897.1, Pbr017208.1, Pbr035550.1, Pbr026131.1, Pbr024554.1, Pbr007975.1, Pbr014314.1, Pbr018036.1,
Pbr012373.1, Pbr010157.1, Pbr027203.1, Pbr025115.2, Pbr021979.1, Pbr027735.1, Pbr008431.1, Pbr035692.1, Pbr011372.1, Pbr015098.1, Pbr003673.1, Pbr003813.1, Pbr008017.1, Pbr022589.1, Pbr042291.1, Pbr011055.1, Pbr037486.1, Pbr022407.1, Pbr038945.1, Pbr034245.1, Pbr033111.2, Pbr021907.1, Pbr038913.1, Pbr036467.1, Pbr041849.1,
Pbr009372.1, Pbr036497.1, Pbr013850.1, Pbr040468.2, Pbr008188.1, Pbr023108.1, Pbr008028.2, Pbr036627.1, Pbr027326.1, Pbr024997.1, Pbr002375.1, Pbr008346.1, Pbr042484.1, Pbr009246.1, Pbr042866.1, Pbr038229.1, Pbr017331.1, Pbr010534.1, Pbr016194.1, Pbr003344.1, Pbr029874.1, Pbr018468.1, Pbr013186.1, Pbr026953.1, Pbr020927.1,
Pbr014620.1, Pbr011261.1, Pbr010854.1, Pbr018548.1, Pbr020043.1, Pbr028455.1, Pbr013955.1, Pbr014147.1, Pbr037878.1, Pbr039204.1, Pbr032635.1, Pbr041795.2, Pbr010794.1, Pbr002577.1, Pbr035708.1, Pbr015275.1, Pbr039172.1, Pbr005675.1, Pbr018750.1, Pbr007832.1, Pbr010714.1, Pbr015035.1, Pbr002428.1, Pbr040166.1, Pbr026988.1,
Pbr009423.1, Pbr017632.1, Pbr037591.1, Pbr001746.1, Pbr039850.1, Pbr030355.1, Pbr033509.1, Pbr003155.1, Pbr005340.1, Pbr042254.1, Pbr001549.1, Pbr002511.1, Pbr031990.1, Pbr011971.1, Pbr035579.1, Pbr040547.1, Pbr012527.1, Pbr004081.1, Pbr026486.1, Pbr000182.1, Pbr042340.1, Pbr041090.1, Pbr031643.1, Pbr023120.1, Pbr028751.1,
Pbr013072.1, Pbr003324.1, Pbr015102.1, Pbr007390.2, Pbr010702.1, Pbr039423.2, Pbr038896.5, Pbr012891.1, Pbr037744.1, Pbr006976.1, Pbr028012.1, Pbr042400.1, Pbr004391.1, Pbr035505.1, Pbr016528.1, Pbr026271.1, Pbr032615.1, Pbr003929.1, Pbr030899.1, Pbr014988.1, Pbr009633.1, Pbr042669.1, Pbr027004.1, Pbr033609.1, Pbr016113.1,
Pbr019805.1, Pbr011731.1, Pbr040479.1, Pbr019456.1, Pbr014345.1, Pbr032366.1, Pbr039066.1, Pbr012566.1, Pbr011754.1, Pbr009096.1, Pbr019375.1, Pbr033548.2, Pbr002411.1, Pbr003605.1, Pbr017121.2, Pbr011859.1, Pbr036059.1, Pbr030595.1, Pbr029925.1, Pbr029784.1, Pbr001883.1, Pbr010341.1, Pbr015791.1, Pbr025432.1, Pbr021999.1,
Pbr000451.1, Pbr025308.1, Pbr042638.1, Pbr033632.1, Pbr029964.1, Pbr007747.1, Pbr042786.1, Pbr000397.1, Pbr013394.1, Pbr029322.1, Pbr038259.2, Pbr001848.1, Pbr016414.1, Pbr006630.1, Pbr029154.1, Pbr022384.1, Pbr029256.1, Pbr037817.1, Pbr017084.1, Pbr016415.1, Pbr012790.1, Pbr019868.1, Pbr027170.2, Pbr014179.1, Pbr000683.1,
Pbr015957.1, Pbr003345.1, Pbr030755.1, Pbr038726.1, Pbr010169.1, Pbr034655.1, Pbr018115.1, Pbr041128.1, Pbr024917.1, Pbr017786.1, Pbr034840.1, Pbr003337.1, Pbr035979.1, Pbr013713.1, Pbr041299.1, Pbr010897.1, Pbr025245.1, Pbr040626.1, Pbr030408.1, Pbr021738.1, Pbr033721.1, Pbr039950.1, Pbr017820.2, Pbr002393.1, Pbr025444.1,
Pbr008549.1, Pbr035659.1, Pbr028909.1, Pbr003995.1, Pbr035503.1, Pbr022622.1, Pbr023080.1, Pbr013487.1, Pbr029709.1, Pbr017195.1, Pbr040262.1, Pbr035753.1, Pbr034988.1, Pbr041834.1, Pbr022498.1, Pbr038260.1, Pbr034619.1, Pbr025050.1, Pbr023758.1, Pbr028360.1, Pbr042681.1, Pbr029031.1, Pbr035238.1, Pbr015922.1, Pbr022984.1,
Pbr030940.1, Pbr041397.1, Pbr030800.1, Pbr004821.1, Pbr003871.1, Pbr032579.1, Pbr016489.1, Pbr000265.1, Pbr016518.1, Pbr023344.1, Pbr028084.1, Pbr007554.1, Pbr004788.1, Pbr020925.1, Pbr038791.1, Pbr012276.1, Pbr022489.1, Pbr028521.1, Pbr003854.1, Pbr025603.1, Pbr038193.1, Pbr042403.1, Pbr035378.1, Pbr024961.1, Pbr028492.1,
Pbr018017.1, Pbr035029.1, Pbr008881.1, Pbr014091.1, Pbr012630.1, Pbr026543.1, Pbr016790.1, Pbr013297.1, Pbr031273.1, Pbr004023.1, Pbr032991.1, Pbr039977.1, Pbr000050.1, Pbr000531.1, Pbr025850.1, Pbr038864.1, Pbr023799.1, Pbr010543.1, Pbr019370.1, Pbr005770.1, Pbr039761.1, Pbr026914.1, Pbr011451.1, Pbr004318.1, Pbr030258.1,
Pbr017760.1, Pbr042837.1, Pbr012011.1, Pbr016970.1, Pbr040330.1, Pbr030352.1, Pbr033059.1, Pbr023620.1, Pbr026709.1, Pbr005487.1, Pbr020751.1, Pbr030959.1, Pbr022720.1, Pbr033681.1, Pbr029567.1, Pbr001752.1, Pbr042822.1, Pbr035080.1, Pbr029023.1, Pbr015073.1, Pbr000575.1, Pbr020300.1, Pbr036525.1, Pbr016416.2, Pbr032182.1,
Pbr031720.1, Pbr027340.2, Pbr031194.3, Pbr036386.1, Pbr032056.1, Pbr001708.1, Pbr000755.1, Pbr042554.1, Pbr000349.1, Pbr026769.1, Pbr017381.1, Pbr010645.1, Pbr017581.1, Pbr009485.1, Pbr032317.1, Pbr021911.1, Pbr029714.1, Pbr023381.1, Pbr017901.1, Pbr018375.1, Pbr024949.1, Pbr026787.1, Pbr023142.1, Pbr027695.1, Pbr035798.1,
Pbr010582.1, Pbr028553.1, Pbr034758.1, Pbr002775.1, Pbr026946.1, Pbr008804.1, Pbr003674.1, Pbr019977.1, Pbr011469.1, Pbr020218.3, Pbr031038.1, Pbr003613.1, Pbr035344.1, Pbr033004.2, Pbr027655.1, Pbr001408.1, Pbr033633.1, Pbr006308.1, Pbr037438.1, Pbr025805.1, Pbr013680.1, Pbr016002.1, Pbr016981.1, Pbr007999.1, Pbr006441.1,
Pbr012461.1, Pbr036930.1, Pbr033254.1, Pbr023428.1, Pbr002813.1, Pbr038527.1, Pbr011335.1, Pbr007315.1, Pbr019081.1, Pbr010426.1, Pbr017606.1, Pbr022977.1, Pbr016254.1, Pbr000314.1, Pbr040091.1, Pbr027937.1, Pbr004825.1, Pbr024114.1, Pbr002190.1, Pbr011265.1
